A KEGG organism pathway
Organism: Methylovorus sp. MP688 (Prokaryotes > Bacteria > Betaproteobacteria > Methylovorus)
Genes are placed on KEGG's reference pathway by orthology. The organism may not use every step.

## Interactions and regulation (reference wiring, genes placed by orthology)
- nifS/MPQ_1851 [iscS] activates sirA.
- moaD binds thiF.
- moaD activates moaE.
- nifS/MPQ_1851 [iscS] activates thiF.

## Genes
- nifS (MPQ_1850): Cysteine desulfurase [K04487; EC 2.8.1.7]
- MPQ_1851: cysteine desulfurase IscS [K04487; EC 2.8.1.7]
- sirA (MPQ_0103): SirA family protein [K04085; EC 2.8.1.-]
- trmU (MPQ_0640): tRNA (5-methylaminomethyl-2-thiouridylate)-methyltransferase [K00566; EC 2.8.1.13]
- moaE (MPQ_1730): molybdopterin biosynthesis MoaE protein [K03635; EC 2.8.1.12]
- moaA (MPQ_2287): molybdenum cofactor biosynthesis protein A [K03639; EC 4.1.99.22]
- moaD (MPQ_1731): molybdopterin converting factor, subunit 1 [K03636]
- thiF (MPQ_0097): UBA/THIF-type NAD/FAD binding protein [K21029; EC 2.7.7.80]
- moaC (MPQ_0222): molybdenum cofactor biosynthesis protein C [K03637; EC 4.6.1.17]
- moaB (MPQ_2133): molybdenum cofactor synthesis domain protein [K03831; EC 2.7.7.75]
- thiS (MPQ_2725): thiamine biosynthesis protein ThiS [K03154]

The pathway described above: Sulfur relay system - Methylovorus sp. MP688
KEGG pathway mep04122
Class: Genetic Information Processing > Folding, sorting and degradation

Ubiquitin and ubiquitin-like proteins (Ubls) are signalling messengers that control many cellular functions, such as cell proliferation, apoptosis, and DNA repair. It is suggested that Ub-protein modification evolved from prokaryotic sulfurtransfer systems. Molybdenum cofactor (Moco) and thiamin are sulfur-containing cofactors whose biosynthesis includes a key sulfur transfer step that uses unique sulfur carrier proteins, MoaD and ThiS. Ubiquitin, MoaD, and ThiS are all structurally related proteins whose C-termini are activated through adenylation by homologous E1-like enzymes. s2T biosynthesis may share similar chemistry with Moco and thiamin synthesis. In Saccharomyces cerevisiae, Urm1 and Uba4 function as part of a ubl protein conjugation system, though they have sequence homology to bacterial sulfur-transfer enzymes and the ability to function in sulfur transfer.
